Peptidoglycan recycling in Serpentinimonas maccroryi

Class: Cell wall biogenesis. Proteins placed by automatic annotation (unreviewed entries).

Member: anhydro-N-acetylmuramic acid kinase (EC 2.7.1.170). Genes: anmK (SMCB_0314, A0A060NLA0)
  1,6-anhydro-N-acetyl-beta-muramate + ATP + H2O = N-acetyl-D-muramate 6-phosphate + ADP + H(+) [RHEA:24952]
Member: UDP-N-acetylmuramate L-alanyl-gamma-D-glutamyl-meso-2,6-diaminoheptanedioate ligase (EC 6.3.2.45). Genes: mpl (SMCB_0200, A0A060NSD0)
  UDP-N-acetyl-alpha-D-muramate + L-alanyl-gamma-D-glutamyl-meso-2,6-diaminopimelate + ATP = UDP-N-acetyl-alpha-D-muramoyl-L-alanyl-gamma-D-glutamyl-meso-2,6-diaminopimelate + ADP + phosphate + H(+) [RHEA:29563]
Other members. Genes: nagZ (SMCB_1671, A0A060NYF0)
